# Glycerophospholipid metabolism - Desulfobulbus oligotrophicus
KEGG pathway dog00564
Organism: Desulfobulbus oligotrophicus (Prokaryotes > Bacteria > Thermodesulfobacteriota > Desulfobulbus)
Genes are placed on KEGG's reference pathway by orthology. The organism may not use every step.
Class: Metabolism > Lipid metabolism

Phosphatidylethanolamine (PE) biosynthesis, PA => PS => PE (module M00093, complete in this genome)
1. Phosphatidate => CDP-diacylglycerol. CTP + Phosphatidate <=> Diphosphate + CDP-diacylglycerol (R01799, EC 2.7.7.41). Catalysed by phosphatidate cytidylyltransferase: HP555_07735.
2. CDP-diacylglycerol => Phosphatidylserine. CDP-diacylglycerol + L-Serine <=> CMP + Phosphatidylserine (R01800, EC 2.7.8.8). Catalysed by CDP-diacylglycerol---serine O-phosphatidyltransferase: pssA (HP555_00425).
3. Phosphatidylserine => Phosphatidylethanolamine. Phosphatidylserine <=> Phosphatidylethanolamine + CO2 (R02055, EC 4.1.1.65). Catalysed by phosphatidylserine decarboxylase: HP555_00420.

Further reactions
  1,2-Diacyl-sn-glycerol => Phosphatidate. ATP + 1,2-Diacyl-sn-glycerol <=> ADP + Phosphatidate (R02240, EC 2.7.1.107). Catalysed by diacylglycerol kinase (ATP): HP555_03785.
  Phosphatidylcholine => 1-Acyl-sn-glycero-3-phosphocholine. Phosphatidylcholine + H2O <=> 1-Acyl-sn-glycero-3-phosphocholine + Fatty acid (R01315, EC 3.1.1.4). Catalysed by phospholipase A1/A2: HP555_11180.
  Phosphatidylcholine => 2-Acyl-sn-glycero-3-phosphocholine. Phosphatidylcholine + H2O <=> 2-Acyl-sn-glycero-3-phosphocholine + Fatty acid (R01316, EC 3.1.1.32). Catalysed by phospholipase A1/A2: HP555_11180.
  sn-Glycero-3-phosphocholine => sn-Glycerol 3-phosphate + Choline. sn-Glycero-3-phosphocholine + H2O <=> Choline + sn-Glycerol 3-phosphate (R01030, EC 3.1.4.46). Catalysed by glycerophosphoryl diester phosphodiesterase: HP555_10575.
  sn-Glycerol 3-phosphate <=> Glycerone phosphate. sn-Glycerol 3-phosphate + NAD+ <=> Glycerone phosphate + NADH + H+ (R00842, EC 1.1.1.94). Catalysed by glycerol-3-phosphate dehydrogenase (NAD(P)+): HP555_04015.
  1-Acyl-sn-glycerol 3-phosphate => Phosphatidate. Phosphatidate + CoA <=> 1-Acyl-sn-glycerol 3-phosphate + Acyl-CoA (R02241, EC 2.3.1.51). Catalysed by 1-acyl-sn-glycerol-3-phosphate acyltransferase: HP555_04510.
  sn-Glycerol 3-phosphate <=> Glycerone phosphate. sn-Glycerol 3-phosphate + NADP+ <=> Glycerone phosphate + NADPH + H+ (R00844, EC 1.1.1.94). Catalysed by glycerol-3-phosphate dehydrogenase (NAD(P)+): HP555_04015.
  sn-Glycerol 3-phosphate => 1-Acyl-sn-glycerol 3-phosphate. Acyl phosphate + sn-Glycerol 3-phosphate <=> 1-Acyl-sn-glycerol 3-phosphate + Orthophosphate (R12241, EC 2.3.1.275). Catalysed by acyl phosphate:glycerol-3-phosphate acyltransferase: plsY (HP555_05010).
  Phosphatidylserine => 2-Acyl-sn-glycero-3-phosphoserine. Phosphatidylserine + H2O <=> 2-Acyl-sn-glycero-3-phosphoserine + Fatty acid (R04034, EC 3.1.1.32). Catalysed by phospholipase A1/A2: HP555_11180.
  Phosphatidylethanolamine => 1-Acyl-sn-glycero-3-phosphoethanolamine. Phosphatidylethanolamine + H2O <=> 1-Acyl-sn-glycero-3-phosphoethanolamine + Fatty acid (R02053, EC 3.1.1.4). Catalysed by phospholipase A1/A2: HP555_11180.
  sn-Glycero-3-phosphoethanolamine => Ethanolamine + sn-Glycerol 3-phosphate. sn-Glycero-3-phosphoethanolamine + H2O <=> Ethanolamine + sn-Glycerol 3-phosphate (R01470, EC 3.1.4.46). Catalysed by glycerophosphoryl diester phosphodiesterase: HP555_10575.
  Phosphatidylethanolamine => 2-Acyl-sn-glycero-3-phosphoethanolamine. Phosphatidylethanolamine + H2O <=> 2-Acyl-sn-glycero-3-phosphoethanolamine + Fatty acid (R02054, EC 3.1.1.32). Catalysed by phospholipase A1/A2: HP555_11180.
  CDP-diacylglycerol => Phosphatidylglycerophosphate. CDP-diacylglycerol + sn-Glycerol 3-phosphate <=> CMP + Phosphatidylglycerophosphate (R01801, EC 2.7.8.5). Catalysed by CDP-diacylglycerol---glycerol-3-phosphate 3-phosphatidyltransferase: pgsA (HP555_02615).
  Phosphatidylglycerophosphate => Phosphatidylglycerol. Phosphatidylglycerophosphate + H2O <=> Phosphatidylglycerol + Orthophosphate (R02029, EC 3.1.3.27). Catalysed by phosphatidylglycerophosphatase A: HP555_04985.
  Phosphatidylglycerol => Cardiolipin. 2 Phosphatidylglycerol <=> Cardiolipin + Glycerol (R07390, EC 2.7.8.-). Catalysed by cardiolipin synthase A/B: HP555_04655, cls (HP555_08940).

Modules complete in this genome
  Phosphatidylethanolamine (PE) biosynthesis, PA => PS => PE (M00093)
